Alpha-ribazole biosynthesis in Thermostaphylospora chromogena

Class: Nucleoside biosynthesis. Proteins placed by automatic annotation (unreviewed entries).

Sub-pathway: alpha-ribazole from 5,6-dimethylbenzimidazole
Step 1 of 2: nicotinate-nucleotide--dimethylbenzimidazole phosphoribosyltransferase (EC 2.4.2.21). Genes: cobT (SAMN04489764_5277, A0A1H1I6V8)
  5,6-dimethylbenzimidazole + nicotinate beta-D-ribonucleotide = alpha-ribazole 5'-phosphate + nicotinate + H(+) [RHEA:11196]
